# Sphingolipid metabolism - Pseudarthrobacter psychrotolerans
KEGG pathway psey00600
Organism: Pseudarthrobacter psychrotolerans (Prokaryotes > Bacteria > Actinomycetota > Pseudarthrobacter)
Genes are placed on KEGG's reference pathway by orthology. The organism may not use every step.
Class: Metabolism > Lipid metabolism

## Reactions
  Digalactosylceramide => Galactosylceramide. Digalactosylceramide + H2O <=> Galactosylceramide + D-Galactose (R04019, EC 3.2.1.22). Catalysed by alpha-galactosidase: GU243_12305.
  Lactosylceramide => Glucosylceramide. Lactosylceramide + H2O <=> Glucosylceramide + D-Galactose (R03355, EC 3.2.1.23). Catalysed by beta-galactosidase: GU243_11820.
  Gangliotriaosylceramide-II3 sulfate => Lactosylceramide sulfate. Gangliotriaosylceramide-II3 sulfate + H2O <=> Lactosylceramide sulfate + N-Acetyl-D-galactosamine (R12963, EC 3.2.1.52). Catalysed by hexosaminidase: GU243_13455.
  Globoside => alpha-D-Galactosyl-(1->4)-beta-D-galactosyl-(1->4)-beta-D-glucosyl-(1<->1)-ceramide. alpha-D-Galactosyl-(1->4)-beta-D-galactosyl-(1->4)-beta-D-glucosyl-(1<->1)-ceramide + N-Acetyl-D-galactosamine <=> Globoside + H2O (R04184, EC 3.2.1.52). Catalysed by hexosaminidase: GU243_13455.
  alpha-D-Galactosyl-(1->4)-beta-D-galactosyl-(1->4)-beta-D-glucosyl-(1<->1)-ceramide => Lactosylceramide. alpha-D-Galactosyl-(1->4)-beta-D-galactosyl-(1->4)-beta-D-glucosyl-(1<->1)-ceramide + H2O <=> D-Galactose + Lactosylceramide (R03618, EC 3.2.1.22). Catalysed by alpha-galactosidase: GU243_12305.
  N-Acetyl-D-galactosaminyl-(N-acetylneuraminyl)-D-galactosyl-D-glucosylceramide => GM3. N-Acetyl-D-galactosaminyl-(N-acetylneuraminyl)-D-galactosyl-D-glucosylceramide + H2O <=> GM3 + N-Acetyl-D-galactosamine (R04586, EC 3.2.1.52). Catalysed by hexosaminidase: GU243_13455.
  GA2 => Lactosylceramide. GA2 + H2O <=> Lactosylceramide + N-Acetyl-D-galactosamine (R03492, EC 3.2.1.52). Catalysed by hexosaminidase: GU243_13455.
